Polyamine metabolism > polyamine degradation > FAD-dependent polyamine oxidase activities
Brachypodium distachyon, MapMan bin assignment (PLAZA 5.0)

Identifier: 8.5.2
Parent bin: Polyamine metabolism > polyamine degradation
Child terms with annotated genes: Polyamine metabolism > polyamine degradation > FAD-dependent polyamine oxidase activities > cytosolic polyamine oxidase (PAO1) (2); Polyamine metabolism > polyamine degradation > FAD-dependent polyamine oxidase activities > peroxisomal polyamine oxidase (PAO2/3/4) (3); Polyamine metabolism > polyamine degradation > FAD-dependent polyamine oxidase activities > polyamine oxidase (PAO5) (1)

Polyamine metabolism > polyamine degradation > FAD-dependent polyamine oxidase activities > cytosolic polyamine oxidase (PAO1) (2):
- Bradi3g20677
- LOC100838312 (polyamine oxidase)

Polyamine metabolism > polyamine degradation > FAD-dependent polyamine oxidase activities > peroxisomal polyamine oxidase (PAO2/3/4) (3):
- LOC100824039 (probable polyamine oxidase 2)
- LOC100841193 (probable polyamine oxidase 4)
- LOC100840588 (probable polyamine oxidase 4)

Polyamine metabolism > polyamine degradation > FAD-dependent polyamine oxidase activities > polyamine oxidase (PAO5) (1):
LOC100823564
